IMP biosynthesis via de novo pathway in Blastopirellula marina DSM 3645

Class: Purine metabolism. Proteins placed by automatic annotation (unreviewed entries).

Sub-pathway: IMP from 5-formamido-1-(5-phospho-D-ribosyl)imidazole-4-carboxamide
Step 1 of 1: IMP cyclohydrolase (EC 3.5.4.10); phosphoribosylaminoimidazolecarboxamide formyltransferase (EC 2.1.2.3). Genes: purH (DSM3645_10967, A3ZST6)
  IMP + H2O = 5-formamido-1-(5-phospho-D-ribosyl)imidazole-4-carboxamide [RHEA:18445]
  (6R)-10-formyltetrahydrofolate + 5-amino-1-(5-phospho-beta-D-ribosyl)imidazole-4-carboxamide = 5-formamido-1-(5-phospho-D-ribosyl)imidazole-4-carboxamide + (6S)-5,6,7,8-tetrahydrofolate [RHEA:22192]

Sub-pathway: N(1)-(5-phospho-D-ribosyl)glycinamide from 5-phospho-alpha-D-ribose 1-diphosphate
Step 1 of 2: amidophosphoribosyltransferase (EC 2.4.2.14). Genes: purF (DSM3645_17375, A3ZNP7)
  5-phospho-beta-D-ribosylamine + L-glutamate + diphosphate = 5-phospho-alpha-D-ribose 1-diphosphate + L-glutamine + H2O [RHEA:14905]
Step 2 of 2: phosphoribosylamine--glycine ligase (EC 6.3.4.13). Genes: purD (DSM3645_19493, A3ZTF4)
  5-phospho-beta-D-ribosylamine + glycine + ATP = N(1)-(5-phospho-beta-D-ribosyl)glycinamide + ADP + phosphate + H(+) [RHEA:17453]

Sub-pathway: N(2)-formyl-N(1)-(5-phospho-D-ribosyl)glycinamide from N(1)-(5-phospho-D-ribosyl)glycinamide (10-formyl THF route)
Step 1 of 1: phosphoribosylglycinamide formyltransferase 1 (EC 2.1.2.2). Genes: purN (DSM3645_04420, A4A1D0)
  N(1)-(5-phospho-beta-D-ribosyl)glycinamide + (6R)-10-formyltetrahydrofolate = N(2)-formyl-N(1)-(5-phospho-beta-D-ribosyl)glycinamide + (6S)-5,6,7,8-tetrahydrofolate + H(+) [RHEA:15053]

Sub-pathway: 5-amino-1-(5-phospho-D-ribosyl)imidazole from N(2)-formyl-N(1)-(5-phospho-D-ribosyl)glycinamide
Step 1 of 2: phosphoribosylformylglycinamidine synthase (EC 6.3.5.3). Genes: purL (DSM3645_06209, A4A086)
  N(2)-formyl-N(1)-(5-phospho-beta-D-ribosyl)glycinamide + L-glutamine + ATP + H2O = 2-formamido-N(1)-(5-O-phospho-beta-D-ribosyl)acetamidine + L-glutamate + ADP + phosphate + H(+) [RHEA:17129]
Step 2 of 2: phosphoribosylformylglycinamidine cyclo-ligase (EC 6.3.3.1). Genes: purM (DSM3645_04705, A4A1L5)
  2-formamido-N(1)-(5-O-phospho-beta-D-ribosyl)acetamidine + ATP = 5-amino-1-(5-phospho-beta-D-ribosyl)imidazole + ADP + phosphate + H(+) [RHEA:23032]

Sub-pathway: 5-amino-1-(5-phospho-D-ribosyl)imidazole-4-carboxylate from 5-amino-1-(5-phospho-D-ribosyl)imidazole (N5-CAIR route)
Step 2 of 2: 5-(carboxyamino)imidazole ribonucleotide mutase (EC 5.4.99.18). Genes: purE (DSM3645_12206, A3ZRL1)
  5-carboxyamino-1-(5-phospho-D-ribosyl)imidazole + H(+) = 5-amino-1-(5-phospho-D-ribosyl)imidazole-4-carboxylate [RHEA:13193]

Sub-pathway: 5-amino-1-(5-phospho-D-ribosyl)imidazole-4-carboxamide from 5-amino-1-(5-phospho-D-ribosyl)imidazole-4-carboxylate
Step 1 of 2: phosphoribosylaminoimidazolesuccinocarboxamide synthase (EC 6.3.2.6). Genes: purC (DSM3645_22691, A3ZPX5)
  5-amino-1-(5-phospho-D-ribosyl)imidazole-4-carboxylate + L-aspartate + ATP = (2S)-2-[5-amino-1-(5-phospho-beta-D-ribosyl)imidazole-4-carboxamido]succinate + ADP + phosphate + 2 H(+) [RHEA:22628]
Step 2 of 2: adenylosuccinate lyase (EC 4.3.2.2). Genes: DSM3645_18081 (A3ZYR0)
  N(6)-(1,2-dicarboxyethyl)-AMP = fumarate + AMP [RHEA:16853]
  (2S)-2-[5-amino-1-(5-phospho-beta-D-ribosyl)imidazole-4-carboxamido]succinate = 5-amino-1-(5-phospho-beta-D-ribosyl)imidazole-4-carboxamide + fumarate [RHEA:23920]
